# Chloroalkane and chloroalkene degradation - Megasphaera stantonii
KEGG pathway meg00625
Organism: Megasphaera stantonii (Prokaryotes > Bacteria > other Bacillota > Megasphaera)
The steps and any description are KEGG's general ones. This genome's genes are matched to them by orthology.
Class: Metabolism > Xenobiotics biodegradation and metabolism

## Reactions
* Chloroacetaldehyde => Chloroacetic acid. Chloroacetaldehyde + NAD+ + H2O <=> Chloroacetic acid + NADH + H+ (R05286, EC 1.2.1.3). Catalysed by aldehyde dehydrogenase (NAD+): DKB62_02315.
* trans-3-Chloroallyl aldehyde => trans-3-Chloroacrylic acid. trans-3-Chloroallyl aldehyde + H2O <=> trans-3-Chloroacrylic acid + 2 H+ (R05237, EC 1.2.1.3). Catalysed by aldehyde dehydrogenase (NAD+): DKB62_02315.
* cis-3-Chloroallyl aldehyde => cis-3-Chloroacrylic acid. cis-3-Chloroallyl aldehyde + H2O <=> cis-3-Chloroacrylic acid + 2 H+ (R05238, EC 1.2.1.3). Catalysed by aldehyde dehydrogenase (NAD+): DKB62_02315.
* Acetylene => Ethylene. Acetylene + Reduced ferredoxin + 2 H+ + ATP + H2O <=> Ethylene + Oxidized ferredoxin + ADP + Orthophosphate (R05496, EC 1.18.6.1). Catalysed by nitrogenase iron protein NifH: DKB62_06280, DKB62_06315.

## Compounds on the reference map, across all species
CO2; Acetyl-CoA; Glyoxylate; Formate; Formaldehyde; Acetaldehyde; Glycolate; Oxalate; 3-Oxopropanoate; CO; Ethylene glycol; Acetylene; Dichloromethane; Ethylene; Ethylene oxide; trans-1,3-Dichloropropene; cis-1,3-Dichloropropene; trans-3-Chloro-2-propene-1-ol; cis-3-Chloro-2-propene-1-ol; trans-3-Chloroallyl aldehyde; trans-3-Chloroacrylic acid; cis-3-Chloroacrylic acid; 1,2-Dichloroethane; 2-Chloroethanol; Chloroacetaldehyde; Chloroacetic acid; Tetrachloroethene; Trichloroethene; trans-1,2-Dichloroethene; cis-1,2-Dichloroethene; Vinyl chloride; Trichloroethanol; TCE epoxide; Dichloroacetate; Trichloroacetate; Chloral; cis-3-Chloroallyl aldehyde; 1,1,1-Trichloroethane; 1,1-Dichloroethane; Chloroethane; Chloroethylene oxide; 2-Hydroxyethyl-CoM; 2-Chloro-2-hydroxyethyl-CoM

## Related pathways
* Pyruvate metabolism; Glyoxylate and dicarboxylate metabolism; Methane metabolism
